L-alanine degradation via transaminase pathway in Collichthys lucidus

Class: Amino-acid degradation. Proteins placed by automatic annotation (unreviewed entries).

Sub-pathway: pyruvate from L-alanine
Step 1 of 1: alanine transaminase (EC 2.6.1.2). Genes: D9C73_004442 (A0A4U5U7U5), D9C73_004462 (A0A4U5U7W2), D9C73_009049 (A0A4U5UJJ4), D9C73_009022 (A0A4U5UJT9), D9C73_014013 (A0A4U5UWT5), D9C73_014091 (A0A4U5UX17), D9C73_021986 (A0A4V6ASD5), D9C73_021976 (A0A4V6ASD6)
  L-alanine + 2-oxoglutarate = pyruvate + L-glutamate [RHEA:19453]
